# Coenzyme metabolism > tetrahydrofolate metabolism > tetrahydrofolate (THF) interconversions > 5,10-methylene-THF reductase

Organism: Davidia involucrata
Source: MapMan bin assignment (PLAZA 5.0)

Genes assigned to this bin (1):
- Dinv24735

Identifier: 7.5.7.4
Parent bin: Coenzyme metabolism > tetrahydrofolate metabolism > tetrahydrofolate (THF) interconversions
